Protoheme biosynthesis in Corallococcus sicarius

Class: Porphyrin-containing compound metabolism. Proteins placed by automatic annotation (unreviewed entries).

Sub-pathway: protoheme from protoporphyrin-IX
Step 1 of 1: protoporphyrin ferrochelatase (EC 4.98.1.1); coproporphyrin ferrochelatase (EC 4.99.1.9). Genes: hemH (D7X12_24115, A0A3A8N6Y9)
  heme b + 2 H(+) = protoporphyrin IX + Fe(2+) [RHEA:22584]
  Fe-coproporphyrin III + 2 H(+) = coproporphyrin III + Fe(2+) [RHEA:49572]
